RNA biosynthesis > RNA polymerase II-dependent transcription > transcription co-activation > MEDIATOR complex
Eragrostis curvula, MapMan bin assignment (PLAZA 5.0)

Identifier: 15.3.4.4
Parent bin: RNA biosynthesis > RNA polymerase II-dependent transcription > transcription co-activation
Child terms with annotated genes: RNA biosynthesis > RNA polymerase II-dependent transcription > transcription co-activation > MEDIATOR complex > head module (16); RNA biosynthesis > RNA polymerase II-dependent transcription > transcription co-activation > MEDIATOR complex > middle module (7); RNA biosynthesis > RNA polymerase II-dependent transcription > transcription co-activation > MEDIATOR complex > tail module (22); RNA biosynthesis > RNA polymerase II-dependent transcription > transcription co-activation > MEDIATOR complex > regulatory kinase module (3); RNA biosynthesis > RNA polymerase II-dependent transcription > transcription co-activation > MEDIATOR complex > other components (6)

RNA biosynthesis > RNA polymerase II-dependent transcription > transcription co-activation > MEDIATOR complex > head module (16):
EJB05_00347, EJB05_00349, EJB05_05444, EJB05_05465, EJB05_24671, EJB05_30448, EJB05_31742, EJB05_31986, EJB05_37505, EJB05_43962, EJB05_45692, EJB05_54692, EJB05_55376, MED11, MED17, MED20

RNA biosynthesis > RNA polymerase II-dependent transcription > transcription co-activation > MEDIATOR complex > middle module (7):
EJB05_09943, EJB05_15552, EJB05_15559, EJB05_23347, EJB05_31659, EJB05_40018, MED10

RNA biosynthesis > RNA polymerase II-dependent transcription > transcription co-activation > MEDIATOR complex > tail module (22):
EJB05_09978, EJB05_09986, EJB05_09987, EJB05_10524, EJB05_12542, EJB05_13494, EJB05_19893, EJB05_23737, EJB05_23867, EJB05_32265, EJB05_34815, EJB05_44715, EJB05_47038, EJB05_47041, EJB05_47043, EJB05_47572, EJB05_49805, EJB05_49828, EJB05_53380, EJB05_54858, EJB05_54859, EJB05_54861

RNA biosynthesis > RNA polymerase II-dependent transcription > transcription co-activation > MEDIATOR complex > regulatory kinase module (3):
EJB05_08327, EJB05_42243, EJB05_46189

RNA biosynthesis > RNA polymerase II-dependent transcription > transcription co-activation > MEDIATOR complex > other components (6):
EJB05_10850 EJB05_06483 EJB05_35521 EJB05_42505 EJB05_42536 EJB05_10888
